# Glycine, serine and threonine metabolism - Pseudomonas tritici
KEGG pathway ptrt00260
Organism: Pseudomonas tritici (Prokaryotes > Bacteria > other Gammaproteobacteria > Pseudomonas)
Projected from a reference pathway through KEGG orthologs, so not all of it need apply to this organism.
Class: Metabolism > Amino acid metabolism

[Betaine degradation, bacteria, betaine => pyruvate (module M00975, complete in this genome)]
(1) Betaine => N,N-Dimethylglycine. Betaine + NADH + H+ + Oxygen <=> N,N-Dimethylglycine + NAD+ + Formaldehyde + H2O (R13016, EC 1.14.13.251). Catalysed by glycine betaine monooxygenase A: gbcA (HU722_0027295); glycine betaine monooxygenase B: gbcB (HU722_0027290).
(2) N,N-Dimethylglycine => Sarcosine. N,N-Dimethylglycine + 2 Oxidized ferredoxin + H2O <=> Sarcosine + Formaldehyde + 2 Reduced ferredoxin + 2 H+ (R13028, EC 1.5.7.3). Catalysed by N,N-dimethylglycine/sarcosine dehydrogenase: dgcA (HU722_0027315); N,N-dimethylglycine/sarcosine dehydrogenase ferredoxin subunit: dgcB (HU722_0027310); N,N-dimethylglycine/sarcosine catabolism electron transfer flavoprotein subunit alpha: HU722_0027305; N,N-dimethylglycine/sarcosine catabolism electron transfer flavoprotein subunit beta: HU722_0027300.
(3) Sarcosine => Glycine. Sarcosine + H2O + Oxygen <=> Glycine + Formaldehyde + Hydrogen peroxide (R00610, EC 1.5.3.1). Catalysed by sarcosine oxidase, subunit alpha: HU722_0011490, HU722_0027240; sarcosine oxidase, subunit beta: HU722_0011500, HU722_0027250; sarcosine oxidase, subunit delta: HU722_0011495, HU722_0027245; sarcosine oxidase, subunit gamma: HU722_0011485, HU722_0027235. Alternatively: Sarcosine + Tetrahydrofolate + Oxygen <=> Glycine + 5,10-Methylenetetrahydrofolate + Hydrogen peroxide (R12967, EC 1.5.3.24). Catalysed by sarcosine oxidase, subunit alpha: HU722_0011490, HU722_0027240; sarcosine oxidase, subunit beta: HU722_0011500, HU722_0027250; sarcosine oxidase, subunit delta: HU722_0011495, HU722_0027245; sarcosine oxidase, subunit gamma: HU722_0011485, HU722_0027235. Alternatively: Sarcosine + 2 Oxidized ferredoxin + H2O <=> Glycine + Formaldehyde + 2 Reduced ferredoxin + 2 H+ (R13029, EC 1.5.7.3). Catalysed by N,N-dimethylglycine/sarcosine dehydrogenase: dgcA; N,N-dimethylglycine/sarcosine dehydrogenase ferredoxin subunit: dgcB; N,N-dimethylglycine/sarcosine catabolism electron transfer flavoprotein subunit alpha: HU722_0027305; N,N-dimethylglycine/sarcosine catabolism electron transfer flavoprotein subunit beta: HU722_0027300.
(4) Glycine <=> L-Serine. 5,10-Methylenetetrahydrofolate + Glycine + H2O <=> Tetrahydrofolate + L-Serine (R00945, EC 2.1.2.1). Catalysed by glycine hydroxymethyltransferase: HU722_0019685, HU722_0019715, HU722_0025585, HU722_0027255.
(5) L-Serine => Pyruvate. L-Serine <=> Pyruvate + Ammonia (R00220, EC 4.3.1.17, 4.3.1.19). Catalysed by L-serine dehydratase: HU722_0023360, HU722_0027385, HU722_0006400; threonine dehydratase: ilvA (HU722_0013520), ilvA (HU722_0028100).

[Threonine biosynthesis, aspartate => homoserine => threonine (module M00018, complete in this genome)]
(1) L-Aspartate => 4-Phospho-L-aspartate. ATP + L-Aspartate <=> ADP + 4-Phospho-L-aspartate (R00480, EC 2.7.2.4). Catalysed by aspartate kinase: HU722_0022660.
(2) 4-Phospho-L-aspartate => L-Aspartate 4-semialdehyde. L-Aspartate 4-semialdehyde + Orthophosphate + NADP+ <=> 4-Phospho-L-aspartate + NADPH + H+ (R02291, EC 1.2.1.11). Catalysed by aspartate-semialdehyde dehydrogenase: asd (HU722_0019435).
(3) L-Aspartate 4-semialdehyde <=> L-Homoserine. L-Homoserine + NAD+ <=> L-Aspartate 4-semialdehyde + NADH + H+ (R01773, EC 1.1.1.3). Catalysed by homoserine dehydrogenase: HU722_0023885. Alternatively: L-Homoserine + NADP+ <=> L-Aspartate 4-semialdehyde + NADPH + H+ (R01775, EC 1.1.1.3). Catalysed by homoserine dehydrogenase: HU722_0023885.
(4) L-Homoserine => O-Phospho-L-homoserine. ATP + L-Homoserine <=> ADP + O-Phospho-L-homoserine (R01771, EC 2.7.1.39). Catalysed by phosphoserine / homoserine phosphotransferase: thrH (HU722_0021880); homoserine kinase type II: HU722_0001395.
(5) O-Phospho-L-homoserine => L-Threonine. O-Phospho-L-homoserine + H2O <=> L-Threonine + Orthophosphate (R01466, EC 4.2.3.1). Catalysed by threonine synthase: thrC (HU722_0023880).

[Serine biosynthesis, glycerate-3P => serine (module M00020, complete in this genome)]
(1) 3-Phospho-D-glycerate <=> 3-Phosphonooxypyruvate. 3-Phospho-D-glycerate + NAD+ <=> 3-Phosphonooxypyruvate + NADH + H+ (R01513, EC 1.1.1.95). Catalysed by D-3-phosphoglycerate dehydrogenase / 2-oxoglutarate reductase: serA (HU722_0028130).
(2) 3-Phosphonooxypyruvate <=> O-Phospho-L-serine. O-Phospho-L-serine + 2-Oxoglutarate <=> 3-Phosphonooxypyruvate + L-Glutamate (R04173, EC 2.6.1.52). Catalysed by phosphoserine aminotransferase: serC (HU722_0019705), serC (HU722_0009185).
(3) O-Phospho-L-serine => L-Serine. O-Phospho-L-serine + H2O <=> L-Serine + Orthophosphate (R00582, EC 3.1.3.3). Catalysed by phosphoserine phosphatase: serB (HU722_0003435); phosphoserine / homoserine phosphotransferase: thrH.

[Betaine biosynthesis, choline => betaine (module M00555, complete in this genome)]
(1) Choline => Betaine aldehyde. Choline + Acceptor <=> Betaine aldehyde + Reduced acceptor (R01025, EC 1.1.99.1). Catalysed by choline dehydrogenase: betA (HU722_0027420).
(2) Betaine aldehyde => Betaine. Betaine aldehyde + NAD+ + H2O <=> Betaine + NADH + 2 H+ (R02565, EC 1.2.1.8). Catalysed by betaine-aldehyde dehydrogenase: betB (HU722_0027415), HU722_0008500. Alternatively: Betaine aldehyde + NADP+ + H2O <=> Betaine + NADPH + 2 H+ (R02566, EC 1.2.1.8). Catalysed by betaine-aldehyde dehydrogenase: betB, HU722_0008500.

[Glycine cleavage system (module M00621, complete in this genome)]
(1) Glycine + Lipoylprotein <=> [Protein]-S8-aminomethyldihydrolipoyllysine + CO2 (R03425, EC 1.4.4.2). Catalysed by glycine cleavage system P protein (glycine dehydrogenase): gcvP (HU722_0023355).
(2) [Protein]-S8-aminomethyldihydrolipoyllysine + Tetrahydrofolate <=> Dihydrolipoylprotein + 5,10-Methylenetetrahydrofolate + Ammonia (R04125, EC 2.1.2.10). Catalysed by glycine cleavage system T protein (aminomethyltransferase): HU722_0011555, HU722_0011570, gcvT (HU722_0023365), gcvT (HU722_0028340).
(3) Dihydrolipoylprotein => Lipoylprotein. Dihydrolipoylprotein + NAD+ <=> Lipoylprotein + NADH + H+ (R03815, EC 1.8.1.4). Catalysed by dihydrolipoyl dehydrogenase: lpdA (HU722_0011040), lpdA (HU722_0009965).
(4) From the substrate of step 2: Glycine + Tetrahydrofolate => Ammonia + 5,10-Methylenetetrahydrofolate. Glycine + Tetrahydrofolate + NAD+ <=> 5,10-Methylenetetrahydrofolate + Ammonia + CO2 + NADH + H+ (R01221, EC 1.4.1.27). Catalysed by glycine cleavage system P protein (glycine dehydrogenase): gcvP; dihydrolipoyl dehydrogenase: lpdA; glycine cleavage system T protein (aminomethyltransferase): HU722_0011555, HU722_0011570, gcvT; glycine cleavage system H protein: gcvH (HU722_0023350), gcvH (HU722_0028335).

[Cysteine biosynthesis, homocysteine + serine => cysteine (module M00338, complete in this genome)]
(1) L-Serine + L-Homocysteine => L-Cystathionine. L-Serine + L-Homocysteine <=> L-Cystathionine + H2O (R01290, EC 4.2.1.22). Catalysed by cystathionine beta-synthase: HU722_0011440, HU722_0016165.
(2) L-Cystathionine <=> L-Cysteine. L-Cystathionine + H2O <=> L-Cysteine + Ammonia + 2-Oxobutanoate (R01001, EC 4.4.1.1). Catalysed by cystathionine gamma-lyase: HU722_0016170.

[Ectoine biosynthesis, aspartate => ectoine (module M00033, partly present)]
(1) L-Aspartate => 4-Phospho-L-aspartate. Reaction R00480 (HU722_0022660), as in step 1 of module M00018.
(2) 4-Phospho-L-aspartate => L-Aspartate 4-semialdehyde. Reaction R02291 (asd), as in step 2 of module M00018.
(3) L-Aspartate 4-semialdehyde => L-2,4-Diaminobutanoate. L-Glutamate + L-Aspartate 4-semialdehyde <=> 2-Oxoglutarate + L-2,4-Diaminobutanoate (R06977, EC 2.6.1.76). Catalysed by diaminobutyrate-2-oxoglutarate transaminase: HU722_0020565.
(4) L-2,4-Diaminobutanoate => N(gamma)-Acetyldiaminobutyrate. Reaction R06978. No gene is listed for this step.
(5) N(gamma)-Acetyldiaminobutyrate => Ectoine. N(gamma)-Acetyldiaminobutyrate <=> H2O + Ectoine (R06979, EC 4.2.1.108). Catalysed by L-ectoine synthase: HU722_0016485.

[Further reactions]
- L-Threonine <=> Glycine. L-Threonine <=> Glycine + Acetaldehyde (R00751, EC 4.1.2.48). Catalysed by threonine aldolase: ltaE (HU722_0022670), HU722_0027265.
- Glycine <=> L-Allothreonine. L-Allothreonine <=> Glycine + Acetaldehyde (R06171, EC 4.1.2.48). Catalysed by threonine aldolase: ltaE, HU722_0027265.
- Glycine => N,N-Dimethylglycine. 2 S-Adenosyl-L-methionine + Glycine <=> 2 S-Adenosyl-L-homocysteine + N,N-Dimethylglycine (R10060, EC 2.1.1.156). Catalysed by glycine/sarcosine N-methyltransferase: HU722_0010675.
- L-Threonine => 2-Oxobutanoate. L-Threonine <=> 2-Oxobutanoate + Ammonia (R00996, EC 4.3.1.19). Catalysed by threonine dehydratase: ilvA.
- L-Serine <=> D-Serine (R00589, EC 5.1.1.10). Catalysed by amino-acid racemase: HU722_0015360.
- D-Serine <=> Pyruvate. D-Serine <=> Pyruvate + Ammonia (R00221, EC 4.3.1.18). Catalysed by D-serine dehydratase: HU722_0016875.
- L-Serine => L-Cysteine. L-Serine + Hydrogen sulfide <=> L-Cysteine + H2O (R00891, EC 4.2.1.22). Catalysed by cystathionine beta-synthase: HU722_0011440, HU722_0016165.
- L-Serine => Phosphatidylserine. CDP-diacylglycerol + L-Serine <=> CMP + Phosphatidylserine (R01800, EC 2.7.8.8). Catalysed by CDP-diacylglycerol---serine O-phosphatidyltransferase: pssA (HU722_0014080); CDP-diacylglycerol---serine O-phosphatidyltransferase: pssA (HU722_0024875).
- L-Serine => L-Tryptophan. L-Serine + Indoleglycerol phosphate <=> L-Tryptophan + D-Glyceraldehyde 3-phosphate + H2O (R02722, EC 4.2.1.20). Catalysed by tryptophan synthase alpha chain: trpA (HU722_0001190); tryptophan synthase beta chain: trpB (HU722_0001195).
- D-Glycerate <=> Hydroxypyruvate. D-Glycerate + NAD+ <=> Hydroxypyruvate + NADH + H+ (R01388, EC 1.1.1.29, 1.1.1.81). Catalysed by glycerate dehydrogenase: HU722_0005810; glyoxylate/hydroxypyruvate/2-ketogluconate reductase: HU722_0006045; glyoxylate/hydroxypyruvate reductase: HU722_0018920.
- D-Glycerate <=> Hydroxypyruvate. D-Glycerate + NADP+ <=> Hydroxypyruvate + NADPH + H+ (R01392, EC 1.1.1.79, 1.1.1.81). Catalysed by glyoxylate/hydroxypyruvate/2-ketogluconate reductase: HU722_0006045; glyoxylate/hydroxypyruvate reductase: HU722_0018920.
- D-Glycerate => 2-Phospho-D-glycerate. D-Glycerate + ATP <=> 2-Phospho-D-glycerate + ADP (R08572, EC 2.7.1.165). Catalysed by glycerate 2-kinase: HU722_0015375; glycerate 2-kinase: HU722_0009855.
- 2-Phospho-D-glycerate <=> 3-Phospho-D-glycerate (R01518, EC 5.4.2.12). Catalysed by 2,3-bisphosphoglycerate-independent phosphoglycerate mutase: gpmI (HU722_0002595).

[Modules complete in this genome]
- Serine biosynthesis, glycerate-3P => serine (M00020)
- Cysteine biosynthesis, homocysteine + serine => cysteine (M00338)
- Threonine biosynthesis, aspartate => homoserine => threonine (M00018)
- Betaine biosynthesis, choline => betaine (M00555)
- Glycine cleavage system (M00621)
- Betaine degradation, bacteria, betaine => pyruvate (M00975)
